UDP-N-acetyl-alpha-D-glucosamine biosynthesis in Bradyrhizobium rifense

Class: Nucleotide-sugar biosynthesis. Proteins placed by automatic annotation (unreviewed entries).

Sub-pathway: UDP-N-acetyl-alpha-D-glucosamine from N-acetyl-alpha-D-glucosamine 1-phosphate
Step 1 of 1: UDP-N-acetylglucosamine diphosphorylase (EC 2.7.7.23); glucosamine-1-phosphate N-acetyltransferase (EC 2.3.1.157). Genes: glmU (FXB40_13190, A0A5D3KTJ1)
  N-acetyl-alpha-D-glucosamine 1-phosphate + UTP + H(+) = UDP-N-acetyl-alpha-D-glucosamine + diphosphate [RHEA:13509]
  alpha-D-glucosamine 1-phosphate + acetyl-CoA = N-acetyl-alpha-D-glucosamine 1-phosphate + CoA + H(+) [RHEA:13725]
